Organism: Callithrix jacchus

Ligands in cell-cell communication lists:
[this receptor]: listed by ConnectomeDB2025; inferred from the human pair; PMID 25171406, 35253643

Receptor: PCDHB5